Organism: Silvanigrella paludirubra. Proteins placed by automatic annotation (unreviewed entries).

Member: cytochrome-c oxidase (EC 7.1.1.9). Genes: ccoN (GCL60_03045, A0A6N6VWR0)
  4 Fe(II)-[cytochrome c] + O2 + 8 H(+)(in) = 4 Fe(III)-[cytochrome c] + 2 H2O + 4 H(+)(out) [RHEA:11436]

Pathway: oxidative phosphorylation (energy metabolism) in Silvanigrella paludirubra.
